AMP biosynthesis via salvage pathway in Pelagibaculum spongiae

Class: Purine metabolism. Proteins placed by automatic annotation (unreviewed entries).

Sub-pathway: AMP from ADP
Step 1 of 1: adenylate kinase (EC 2.7.4.3). Genes: adk (DC094_18850, A0A2V1GW26)
  AMP + ATP = 2 ADP [RHEA:12973]

Sub-pathway: AMP from adenine
Step 1 of 1: adenine phosphoribosyltransferase (EC 2.4.2.7). Genes: apt (DC094_11925, A0A2V1GWA5)
  AMP + diphosphate = 5-phospho-alpha-D-ribose 1-diphosphate + adenine [RHEA:16609]
